# A6JF97
Organism: Rattus norvegicus (translated from human by orthology)
Identifier: A6JF97

Regulation collected from pathway and interaction resources:
Foxp3 regulates transcription of A6JF97 [HTRIdb; PMID 20554955]
Binding partners, no direction known: A6ISF6 [HPRD, SPIKE; PMID 16169070]